A KEGG organism pathway
Organism: Scomber japonicus (chub mackerel) (Eukaryotes > Animals > Fishes > other Teleostei)
Derived from the reference map by orthology, which does not show that the pathway is active here.

[Reactions]
- 3-Methyl-2-oxobutanoic acid => L-Valine. L-Valine + 2-Oxoglutarate <=> 3-Methyl-2-oxobutanoic acid + L-Glutamate (R01214, EC 2.6.1.42). Catalysed by branched-chain amino acid aminotransferase: bcat1 (128353069), bcat2 (128378927).
- (S)-3-Methyl-2-oxopentanoic acid => L-Isoleucine. L-Isoleucine + 2-Oxoglutarate <=> (S)-3-Methyl-2-oxopentanoic acid + L-Glutamate (R02199, EC 2.6.1.42). Catalysed by branched-chain amino acid aminotransferase: bcat1, bcat2.
- L-Threonine => 2-Oxobutanoate. L-Threonine <=> 2-Oxobutanoate + Ammonia (R00996, EC 4.3.1.19). Catalysed by threonine dehydratase: 128373357; L-serine/L-threonine ammonia-lyase: sdsl (128375517), 128365120.
- L-Leucine <=> 4-Methyl-2-oxopentanoate. L-Leucine + 2-Oxoglutarate <=> 4-Methyl-2-oxopentanoate + L-Glutamate (R01090, EC 2.6.1.42). Catalysed by branched-chain amino acid aminotransferase: bcat1, bcat2.

[Compounds on the reference map, across all species]
Pyruvate; Acetyl-CoA; 2-Oxobutanoate; L-Leucine; 3-Methyl-2-oxobutanoic acid; L-Valine; L-Threonine; 4-Methyl-2-oxopentanoate; L-Isoleucine; (S)-3-Methyl-2-oxopentanoic acid; 2-Methylmaleate; alpha-Isopropylmalate; (R)-2-Methylmalate; 2-Isopropylmaleate; 3-Hydroxy-3-methyl-2-oxobutanoic acid; (2S)-2-Isopropyl-3-oxosuccinate; (R)-2,3-Dihydroxy-3-methylbutanoate; (2R,3S)-3-Isopropylmalate; (S)-2-Aceto-2-hydroxybutanoate; (R)-2,3-Dihydroxy-3-methylpentanoate; (S)-2-Acetolactate; D-erythro-3-Methylmalate; (R)-3-Hydroxy-3-methyl-2-oxopentanoate

Name of this pathway: Valine, leucine and isoleucine biosynthesis - Scomber japonicus (chub mackerel)
KEGG pathway sjo00290
Class: Metabolism > Amino acid metabolism

[Related pathways]
- Glycine, serine and threonine metabolism; Valine, leucine and isoleucine degradation; Pyruvate metabolism
